TRNA-queuosine biosynthesis in Pararhodospirillum oryzae

Class: tRNA modification. Proteins placed by automatic annotation (unreviewed entries).

Member: tRNA-guanosine(34) preQ1 transglycosylase (EC 2.4.2.29). Genes: tgt (ROR02_02120, A0A512H3R4)
  7-aminomethyl-7-carbaguanine + guanosine(34) in tRNA = 7-aminomethyl-7-carbaguanosine(34) in tRNA + guanine [RHEA:24104]
Member: S-adenosylmethionine:tRNA ribosyltransferase-isomerase (EC 2.4.99.17). Genes: queA (ROR02_02090, A0A512H3V4)
  7-aminomethyl-7-carbaguanosine(34) in tRNA + S-adenosyl-L-methionine = epoxyqueuosine(34) in tRNA + adenine + L-methionine + 2 H(+) [RHEA:32155]
Member: epoxyqueuosine reductase (EC 1.17.99.6). Genes: queG (ROR02_04630, A0A512H4F5)
  epoxyqueuosine(34) in tRNA + AH2 = queuosine(34) in tRNA + A + H2O [RHEA:32159]
